Organism: Cucumis sativus
Source: MapMan bin assignment (MapMan store resource 536)

Genes assigned to this bin (1):
- csav3_2g008810

MapMan bin: Vesicle trafficking > exocytic trafficking > secretory vesicle trafficking > membrane trafficking factor (GFS9)
Identifier: 22.4.3.1
Parent bin: Vesicle trafficking > exocytic trafficking > secretory vesicle trafficking
